One subsystem of EMBL GEMs Gluconacetobacter diazotrophicus PA1 5, a genome-scale metabolic model of Gluconacetobacter diazotrophicus PA1 5: 62 reactions and 43 genes.
The model file names no subsystems; reactions are grouped by the subsystem or pathway that their identifiers have in BiGG, VMH, KEGG or MetaCyc, so a group may be only a fragment of its pathway.

1. 2 Phosphoglycolate transport inout via proton symport
   H+ [extracellular space] + 2-Phosphoglycolate [extracellular space] ⇌ 2-Phosphoglycolate [cytosol] + H+ [cytosol]

2. 4-hydroxy-L-threonine transport
   4-Hydroxy-L-threonine [extracellular space] ⇌ 4-Hydroxy-L-threonine [periplasm]
   Genes: GDIA_RS00465 [WP_012225426_1]

3. 5 Methylthio D ribose transport inout via proton symport
   5-Methylthio-D-ribose [extracellular space] + H+ [extracellular space] ⇌ 5-Methylthio-D-ribose [cytosol] + H+ [cytosol]

4. Adenosine transport in via proton symport
   Adenosine [extracellular space] + H+ [extracellular space] → Adenosine [cytosol] + H+ [cytosol]
   Genes: GDIA_RS01515 [WP_012225801_1] or WP_081434759.1

5. L-arabinose transport via proton symport
   L-Arabinose [extracellular space] + H+ [extracellular space] ⇌ L-Arabinose [cytosol] + H+ [cytosol]
   Genes: GDIA_RS09845 [WP_012224394_1] or GDIA_RS16310 [WP_012554851_1]

6. L asparagine reversible transport via proton symport
   L-Asparagine [extracellular space] + H+ [extracellular space] ⇌ L-Asparagine [cytosol] + H+ [cytosol]

7. Beta Alanine transport in via proton symport
   Beta-Alanine [extracellular space] + H+ [extracellular space] → Beta-Alanine [cytosol] + H+ [cytosol]
   Genes: GDIA_RS02265 [WP_012553127_1]

8. Cadminum transport out via antiport
   Cadmium [cytosol] + H+ [extracellular space] + Potassium [extracellular space] → H+ [cytosol] + Potassium [cytosol] + Cadmium [extracellular space]

9. Citrate transport in via Ni complex
   Citrate [extracellular space] + H+ [extracellular space] + Nickel [extracellular space] → Citrate [cytosol] + H+ [cytosol] + Nickel [cytosol]

10. Citrate transport in via Zn complex
   Citrate [extracellular space] + H+ [extracellular space] + Zinc [extracellular space] → Citrate [cytosol] + H+ [cytosol] + Zinc [cytosol]

11. Chromate transport out via proton antiport
   H+ [extracellular space] + Chromate [cytosol] → H+ [cytosol] + Chromate [extracellular space]

12. Cytosine transport in via proton symport
   Cytosine [extracellular space] + H+ [extracellular space] → Cytosine [cytosol] + H+ [cytosol]
   Genes: WP_081434759.1

13. Copper export via ATPase, EC 3.6.3.4
   ATP [cytosol] + Cu2+ [cytosol] + H2O [cytosol] → ADP [cytosol] + H+ [cytosol] + Phosphate [cytosol] + Cu2+ [extracellular space]
   Genes: GDIA_RS16245 [WP_012554842_1] or GDIA_RS16250 [WP_012554843_1]

14. Cytidine transport in via proton symport
   Cytidine [extracellular space] + H+ [extracellular space] → Cytidine [cytosol] + H+ [cytosol]
   Genes: GDIA_RS01515 [WP_012225801_1]

15. Diacetyl transport out via proton antiport
   H+ [extracellular space] + Diacetyl [cytosol] → H+ [cytosol] + Diacetyl [extracellular space]

16. D-alanine transport via proton symport
   D-Alanine [extracellular space] + H+ [extracellular space] ⇌ D-Alanine [cytosol] + H+ [cytosol]
   Genes: WP_012228565.1

17. Dodecanoate transport via proton symport
   Dodecanoate (n-C12:0) [periplasm] + H+ [periplasm] → Dodecanoate (n-C12:0) [cytosol] + H+ [cytosol]

18. D-serine transport via proton symport
   H+ [extracellular space] + D-Serine [extracellular space] ⇌ H+ [cytosol] + D-Serine [cytosol]
   Genes: WP_012228565.1

19. 1-deoxy-d-xyluose transport
   1-deoxy-D-xylulose [extracellular space] ⇌ 1-deoxy-D-xylulose [periplasm]
   Genes: GDIA_RS00465 [WP_012225426_1]

20. Iron (II) transport via ABC system
   ATP [cytosol] + H2O [cytosol] + Fe2+ [extracellular space] → ADP [cytosol] + Fe2+ [cytosol] + H+ [cytosol] + Phosphate [cytosol]
   Genes: obgE [WP_012554807_1]

21. Iron (III) transport via ABC system, EC 3.6.3.30
   ATP [cytosol] + H2O [cytosol] + Fe3+ [extracellular space] → ADP [cytosol] + Fe3+ [cytosol] + H+ [cytosol] + Phosphate [cytosol]
   Genes: GDIA_RS02665 [WP_012226199_1] and GDIA_RS02670 [WP_012226200_1] and GDIA_RS02675 [WP_012553182_1]

22. D-fructose transport in via proton symport (periplasm)
   D-Fructose [periplasm] + H+ [periplasm] → D-Fructose [cytosol] + H+ [cytosol]
   Genes: GDIA_RS10325 [WP_012554109_1]

23. D-galactonate transport via proton symport, reversible
   D-Galactonate [extracellular space] + H+ [extracellular space] ⇌ D-Galactonate [cytosol] + H+ [cytosol]
   Genes: WP_012554287.1

24. D galactose transport in via proton symport
   D-Galactose [extracellular space] + H+ [extracellular space] → D-Galactose [cytosol] + H+ [cytosol]
   Genes: GDIA_RS01975 [WP_012553098_1] or GDIA_RS16310 [WP_012554851_1]

25. D-galacturonate transport via proton symport, reversible
   D-Galacturonate [extracellular space] + H+ [extracellular space] ⇌ D-Galacturonate [cytosol] + H+ [cytosol]
   Genes: GDIA_RS11190 [WP_012224900_1] or WP_012553713.1

26. D-glucuronate transport via proton symport, reversible
   D-Glucuronate [extracellular space] + H+ [extracellular space] ⇌ D-Glucuronate [cytosol] + H+ [cytosol]
   Genes: GDIA_RS11190 [WP_012224900_1] or WP_012553713.1

27. Glycine betaine transport via proton symport, reversible
   Glycine betaine [extracellular space] + H+ [extracellular space] ⇌ Glycine betaine [cytosol] + H+ [cytosol]

28. L-gulonate transport
   L-gulonate [extracellular space] ⇌ L-gulonate [periplasm]
   Genes: GDIA_RS00465 [WP_012225426_1]

29. Hexadecanoate transport via proton symport
   H+ [periplasm] + Hexadecanoate (n-C16:0) [periplasm] → H+ [cytosol] + Hexadecanoate (n-C16:0) [cytosol]

30. L histidine reversible transport via proton symport
   H+ [extracellular space] + L-Histidine [extracellular space] ⇌ H+ [cytosol] + L-Histidine [cytosol]
   Genes: WP_012228565.1 or WP_081434698.1

31. Ydroxyphenylacetate transport in via proton symporter
   H+ [extracellular space] + 4-Hydroxyphenylacetate [extracellular space] ⇌ H+ [cytosol] + 4-Hydroxyphenylacetate [cytosol]
   Genes: GDIA_RS06890 [WP_012223182_1]

32. Inosine transport in via proton symport
   H+ [extracellular space] + Inosine [extracellular space] → H+ [cytosol] + Inosine [cytosol]
   Genes: WP_081434759.1

33. Inositol transport in via proton symport
   H+ [extracellular space] + Myo-Inositol [extracellular space] ⇌ H+ [cytosol] + Myo-Inositol [cytosol]
   Genes: GDIA_RS06955 [WP_012223153_1]

34. Maltohexaose transport via ABC system
   ATP [cytosol] + H2O [cytosol] + Maltohexaose [extracellular space] → ADP [cytosol] + H+ [cytosol] + Maltohexaose [cytosol] + Phosphate [cytosol]

35. L-methionine transport via ABC system
   ATP [cytosol] + H2O [cytosol] + L-Methionine [extracellular space] → ADP [cytosol] + H+ [cytosol] + L-Methionine [cytosol] + Phosphate [cytosol]
   Genes: GDIA_RS04275 [WP_012226726_1] and GDIA_RS04280 [WP_012226728_1] and GDIA_RS04270 [WP_012553396_1]

36. Magnesium transport via ABC system, EC 3.6.3.2
   ATP [cytosol] + H2O [cytosol] + Magnesium [extracellular space] → ADP [cytosol] + H+ [cytosol] + Magnesium [cytosol] + Phosphate [cytosol]
   Genes: mgtA [WP_012554283_1]

37. Magnesium transport in/out via permease (no H+)
   Magnesium [extracellular space] → Magnesium [cytosol]
   Genes: GDIA_RS10710 [WP_012554148_1]

38. Manganese transport in via proton symport
   H+ [extracellular space] + Mn2+ [extracellular space] → H+ [cytosol] + Mn2+ [cytosol]
   Genes: GDIA_RS06750 [WP_012223221_1]

39. Sodium proton antiporter (H:NA is 2)
   Sodium [cytosol] + 2 H+ [extracellular space] → 2 H+ [cytosol] + Sodium [extracellular space]
   Genes: nhaA [WP_012222463_1]

40. Nitrite transport in via proton symport, reversible
   H+ [extracellular space] + Nitrite [extracellular space] ⇌ H+ [cytosol] + Nitrite [cytosol]

41. Nitrate transport in via proton symport
   Nitrate [cytosol] + H+ [extracellular space] → H+ [cytosol] + Nitrate [extracellular space]

42. O-antigen unit (O5) translocase
   H+ [periplasm] + Undecaprenyl diphosphate galactose-rhamnose-mannose-abequose-acetyl [cytosol] → H+ [cytosol] + Undecaprenyl diphosphate galactose-rhamnose-mannose-abequose-acetyl [periplasm]

43. O-antigen unit (O5) translocase
   Undecaprenyl diphosphate galactose-rhamnose-mannose-abequose-acetyl [periplasm] → Undecaprenyl diphosphate galactose-rhamnose-mannose-abequose-acetyl [extracellular space]

44. Octadecanoate transport via proton symport
   H+ [periplasm] + Octadecanoate (n-C18:0) [periplasm] → H+ [cytosol] + Octadecanoate (n-C18:0) [cytosol]

45. Octadecenoate transport via proton symport
   H+ [periplasm] + Octadecenoate (n-C18:1) [periplasm] → H+ [cytosol] + Octadecenoate (n-C18:1) [cytosol]

46. Pdima translocase
   Phthiocerol dimycocerosate A (Mtb) [cytosol] → Phthiocerol dimycocerosate A (Mtb) [extracellular space]

47. L phenylalanine reversible transport via proton symport
   H+ [extracellular space] + L-Phenylalanine [extracellular space] ⇌ H+ [cytosol] + L-Phenylalanine [cytosol]
   Genes: WP_012228565.1

48. Phosphate transport via ABC system, EC 3.6.3.27
   ATP [cytosol] + H2O [cytosol] + Phosphate [extracellular space] → ADP [cytosol] + H+ [cytosol] + 2 Phosphate [cytosol]
   Genes: pstS [WP_012228618_1] and pstC [WP_012554497_1] and pstA [WP_012554498_1] and pstB [WP_012554499_1]

49. Phosphate transport in/out via three Na+ symporter
   3 Sodium [extracellular space] + Phosphate [extracellular space] → 3 Sodium [cytosol] + Phosphate [cytosol]

50. QUINtex
   Quinate [extracellular space] ⇌ Quinate [periplasm]
   Genes: GDIA_RS06195 [WP_012553669_1]

51. L serine reversible transport via proton symport
   H+ [extracellular space] + L-Serine [extracellular space] ⇌ H+ [cytosol] + L-Serine [cytosol]
   Genes: WP_012228565.1

52. Sulfate transport in via proton symport
   H+ [extracellular space] + Sulfate [extracellular space] → H+ [cytosol] + Sulfate [cytosol]
   Genes: WP_012554389.1 or GDIA_RS17060 [WP_012554928_1]

53. Sulfur diffusion
   Sulfur [extracellular space] ⇌ Sulfur [cytosol]
   Genes: none (spontaneous)

54. Thymidine transport in via proton symport
   H+ [extracellular space] + Thymidine [extracellular space] → H+ [cytosol] + Thymidine [cytosol]
   Genes: GDIA_RS01515 [WP_012225801_1]

55. L tryptophan reversible transport via proton symport
   H+ [extracellular space] + L-Tryptophan [extracellular space] ⇌ H+ [cytosol] + L-Tryptophan [cytosol]
   Genes: WP_012228565.1

56. Tetradecanoate transport via proton symport
   H+ [periplasm] + Tetradecanoate (n-C14:0) [periplasm] → H+ [cytosol] + Tetradecanoate (n-C14:0) [cytosol]

57. L tyrosine reversible transport via proton symport
   H+ [extracellular space] + L-Tyrosine [extracellular space] ⇌ H+ [cytosol] + L-Tyrosine [cytosol]
   Genes: WP_012228565.1

58. Uracil transport in via proton symport
   H+ [extracellular space] + Uracil [extracellular space] → H+ [cytosol] + Uracil [cytosol]
   Genes: GDIA_RS01185 [WP_012553024_1]

59. Urate permease
   H+ [extracellular space] + Urate [extracellular space] ⇌ H+ [cytosol] + Urate [cytosol]
   Genes: WP_012554149.1

60. Xanthine transport in via proton symport
   H+ [extracellular space] + Xanthine [extracellular space] → H+ [cytosol] + Xanthine [cytosol]
   Genes: WP_012554149.1

61. D-xylose transport via ABC system
   ATP [cytosol] + H2O [cytosol] + D-Xylose [extracellular space] → ADP [cytosol] + H+ [cytosol] + Phosphate [cytosol] + D-Xylose [cytosol]
   Genes: (WP_012226552.1 and GDIA_RS03805 [WP_012553336_1] and GDIA_RS03810 [WP_012553337_1]) or (GDIA_RS04160 [WP_012553385_1] and GDIA_RS04290 [WP_012553398_1] and GDIA_RS04300 [WP_012553400_1])

62. D-xylose transport in via proton symport
   H+ [extracellular space] + D-Xylose [extracellular space] → H+ [cytosol] + D-Xylose [cytosol]
   Genes: GDIA_RS06955 [WP_012223153_1] or GDIA_RS16310 [WP_012554851_1]

Subsystem: Transport